Lysine degradation - Egibacter rhizosphaerae
KEGG pathway erz00310
Organism: Egibacter rhizosphaerae (Prokaryotes > Bacteria > Actinomycetota > Egibacter)
Projected from a reference pathway through KEGG orthologs, so not all of it need apply to this organism.
Class: Metabolism > Amino acid metabolism

Reactions:
5-Oxopentanoate <=> Glutarate. 5-Oxopentanoate + NAD+ + H2O <=> Glutarate + NADH + H+ (R02401, EC 1.2.1.20). Catalysed by succinate-semialdehyde dehydrogenase / glutarate-semialdehyde dehydrogenase: ER308_18905, ER308_02555, ER308_13845, ER308_15885.
(S)-2-Hydroxyglutarate => 2-Oxoglutarate. (S)-2-Hydroxyglutarate + Quinone <=> 2-Oxoglutarate + Hydroquinone (R12217, EC 1.1.5.13). Catalysed by (S)-2-hydroxyglutarate dehydrogenase: lhgO (ER308_03545).
Glutaryl-CoA => Crotonoyl-CoA. Glutaryl-CoA + Electron-transferring flavoprotein <=> Crotonoyl-CoA + Reduced electron-transferring flavoprotein + CO2 (R02488, EC 1.3.8.6). Catalysed by glutaryl-CoA dehydrogenase: ER308_16530, ER308_12925.
Crotonoyl-CoA => (S)-3-Hydroxybutanoyl-CoA. (S)-3-Hydroxybutanoyl-CoA <=> Crotonoyl-CoA + H2O (R03026, EC 4.2.1.17). Catalysed by enoyl-CoA hydratase: ER308_08240.
Acetoacetyl-CoA => Acetyl-CoA. 2 Acetyl-CoA <=> CoA + Acetoacetyl-CoA (R00238, EC 2.3.1.9). Catalysed by acetyl-CoA C-acetyltransferase: ER308_02400, ER308_05830.
Enzyme N6-(dihydrolipoyl)lysine => Enzyme N6-(lipoyl)lysine. Enzyme N6-(dihydrolipoyl)lysine + NAD+ <=> Enzyme N6-(lipoyl)lysine + NADH + H+ (R07618, EC 1.8.1.4). Catalysed by dihydrolipoyl dehydrogenase: lpdA (ER308_00650).
4-Trimethylammoniobutanal => 4-Trimethylammoniobutanoate. 4-Trimethylammoniobutanal + NAD+ + H2O <=> 4-Trimethylammoniobutanoate + NADH + H+ (R03283, EC 1.2.1.3). Catalysed by aldehyde dehydrogenase (NAD+): ER308_20925.
